L-isoleucine biosynthesis in Arundinibacter roseus

Class: Amino-acid biosynthesis. Proteins placed by automatic annotation (unreviewed entries).

Sub-pathway: 2-oxobutanoate from L-threonine
Step 1 of 1: threonine ammonia-lyase (EC 4.3.1.19). Genes: ilvA (EZE20_16070, A0A4R4KC49)
  L-threonine = 2-oxobutanoate + NH4(+) [RHEA:22108]

Sub-pathway: L-isoleucine from 2-oxobutanoate
Step 1 of 4: acetolactate synthase (EC 2.2.1.6). Genes: ilvN (EZE20_16050, A0A4R4KAR5), ilvB (EZE20_16045, A0A4R4KBE9)
  2 pyruvate + H(+) = (2S)-2-acetolactate + CO2 [RHEA:25249]
Step 3 of 4: dihydroxy-acid dehydratase (EC 4.2.1.9). Genes: ilvD (EZE20_16040, A0A4R4K882)
  (2R,3R)-2,3-dihydroxy-3-methylpentanoate = (S)-3-methyl-2-oxopentanoate + H2O [RHEA:27694]
  (2R)-2,3-dihydroxy-3-methylbutanoate = 3-methyl-2-oxobutanoate + H2O [RHEA:24809]
Step 4 of 4: branched-chain-amino-acid transaminase (EC 2.6.1.42). Genes: EZE20_00010 (A0A4R4KPD7)
  L-valine + 2-oxoglutarate = 3-methyl-2-oxobutanoate + L-glutamate [RHEA:24813]
  L-leucine + 2-oxoglutarate = 4-methyl-2-oxopentanoate + L-glutamate [RHEA:18321]
  L-isoleucine + 2-oxoglutarate = (S)-3-methyl-2-oxopentanoate + L-glutamate [RHEA:24801]

Not placed at a step:
Other members. Genes: ilvC (EZE20_16065, A0A4V6P8L8)
